CTP biosynthesis via de novo pathway in Vibrio ezurae NBRC 102218

Class: Pyrimidine metabolism. Proteins placed by automatic annotation (unreviewed entries).

Sub-pathway: UDP from UMP (UMPK route)
Step 1 of 1: UMP kinase (EC 2.7.4.22). Genes: pyrH (VEZ01S_01_01190, U3AX83)
  UMP + ATP = UDP + ADP [RHEA:24400]

Sub-pathway: CTP from UDP
Step 2 of 2: CTP synthase (glutamine hydrolyzing) (EC 6.3.4.2). Genes: pyrG (VEZ01S_04_00020, U3AXT6)
  UTP + L-glutamine + ATP + H2O = CTP + L-glutamate + ADP + phosphate + 2 H(+) [RHEA:26426]
  UTP + NH4(+) + ATP = CTP + ADP + phosphate + 2 H(+) [RHEA:16597]
  L-glutamine + H2O = L-glutamate + NH4(+) [RHEA:15889]
